A KEGG organism pathway
Organism: Acinetobacter lwoffii (Prokaryotes > Bacteria > other Gammaproteobacteria > Acinetobacter)
Projected from a reference pathway through KEGG orthologs, so not all of it need apply to this organism.

[Reaction sequence 1]
1. Acetyl-CoA <=> Acetyl phosphate. Acetyl-CoA + Orthophosphate <=> CoA + Acetyl phosphate (R00230, EC 2.3.1.8). Catalysed by phosphate acetyltransferase: FOB21_12190.
2. Acetyl phosphate <=> Acetate. ATP + Acetate <=> ADP + Acetyl phosphate (R00315, EC 2.7.2.1). Catalysed by acetate kinase: FOB21_12195.

The pathway described above: Taurine and hypotaurine metabolism - Acinetobacter lwoffii
KEGG pathway alw00430
Class: Metabolism > Metabolism of other amino acids

[Modules complete in this genome]
* Phosphate acetyltransferase-acetate kinase pathway, acetyl-CoA => acetate (M00579)
